Hydrogen sulfide biosynthesis in Advenella kashmirensis WT001

Class: Sulfur metabolism. Proteins placed by automatic annotation (unreviewed entries).

Sub-pathway: hydrogen sulfide from sulfite (NADPH route)
Step 1 of 1: assimilatory sulfite reductase (NADPH) (EC 1.8.1.2). Genes: TKWG_06095 (I3U9J0)
  hydrogen sulfide + 3 NADP(+) + 3 H2O = sulfite + 3 NADPH + 4 H(+) [RHEA:13801]
